Metabolic network rhea_SHEON of Shewanella oneidensis (strain ATCC 700550 / JCM 31522 / CIP 106686 / LMG 19005 / NCIMB 14063 / MR-1): one group of reactions.

- XTP/dITP diphosphatase: diphosphate + dIMP + H(+) <=> dITP + H2O [generic compartment 1]. Genes: SO_3358
- phosphoribosyl-ATP diphosphatase: diphosphate + H(+) + 1-(5-phospho-beta-D-ribosyl)-5'-AMP <=> 1-(5-phospho-beta-D-ribosyl)-ATP + H2O [generic compartment 1]. Genes: SO_2067
- UDP-2,3-diacylglucosamine diphosphatase: UMP + 2 H(+) + 2-N,3-O-bis[(3R)-3-hydroxytetradecanoyl]-alpha-D-glucosaminyl 1-phosphate <=> UDP-2-N,3-O-bis[(3R)-3-hydroxytetradecanoyl]-alpha-D-glucosamine + H2O [generic compartment 1]. Genes: SO_1789
- ADP + H(+) + phosphate <=> ATP + H2O [generic compartment 1]. Genes: SO_0407 or SO_2429
- acylphosphatase: an acyl phosphate + H2O <=> a carboxylate + phosphate [generic compartment 1]. Genes: SO_2253
- inosine/xanthosine triphosphatase: XTP + H2O <=> H(+) + XDP + phosphate [generic compartment 1]. Genes: SO_0917
- GDP + H(+) + phosphate <=> GTP + H2O [generic compartment 1]. Genes: SO_1346 or SO_1810
- XTP/dITP diphosphatase: XTP + H2O <=> XMP + diphosphate + H(+) [generic compartment 1]. Genes: SO_3358
- nucleotide diphosphatase: UTP + H2O <=> diphosphate + UMP + H(+) [generic compartment 1]. Genes: SO_4095
- XTP/dITP diphosphatase: IMP + diphosphate + H(+) <=> ITP + H2O [generic compartment 1]. Genes: SO_3358
- inosine/xanthosine triphosphatase: ITP + H2O <=> IDP + H(+) + phosphate [generic compartment 1]. Genes: SO_0917
- bis(5'-nucleosyl)-tetraphosphatase (symmetrical): P(1),P(4)-bis(5'-adenosyl) tetraphosphate + H2O <=> 2 ADP + 2 H(+) [generic compartment 1]. Genes: SO_3641
- undecaprenyl-diphosphate phosphatase: di-trans,octa-cis-undecaprenyl diphosphate + H2O <=> di-trans,octa-cis-undecaprenyl phosphate + H(+) + phosphate [generic compartment 1]. Genes: SO_1293 or SO_4274
- nucleotide diphosphatase: diphosphate + H(+) + dTMP <=> dTTP + H2O [generic compartment 1]. Genes: SO_4095
- dUTP diphosphatase: diphosphate + H(+) + dUMP <=> dUTP + H2O [generic compartment 1]. Genes: SO_4250

Group: Hydrolases: acting on acid anhydrides (EC 3.6)
